A KEGG organism pathway
Organism: Pseudofrankia inefficax (Prokaryotes > Bacteria > Actinomycetota > Pseudofrankia)
Projected from a reference pathway through KEGG orthologs, so not all of it need apply to this organism.

## Reactions
- Daidzin => Daidzein. Daidzin + H2O <=> Daidzein + beta-D-Glucose (R13051, EC 3.2.1.21). Catalysed by beta-glucosidase: FraEuI1c_5223, FraEuI1c_3421; beta-glucosidase: FraEuI1c_3423, FraEuI1c_6918, FraEuI1c_5652.
- Genistin => Genistein. Genistin + H2O <=> Genistein + beta-D-Glucose (R13052, EC 3.2.1.21). Catalysed by beta-glucosidase: FraEuI1c_5223, FraEuI1c_3421; beta-glucosidase: FraEuI1c_3423, FraEuI1c_6918, FraEuI1c_5652.
- Rutin => Isoquercitrin. Rutin + H2O <=> Isoquercitrin + beta-L-Rhamnose (R13063, EC 3.2.1.40). Catalysed by alpha-L-rhamnosidase: FraEuI1c_3445, FraEuI1c_3456, FraEuI1c_5648.
- Isoquercitrin => Quercetin. Isoquercitrin + H2O <=> Quercetin + beta-D-Glucose (R13065, EC 3.2.1.21). Catalysed by beta-glucosidase: FraEuI1c_5223, FraEuI1c_3421; beta-glucosidase: FraEuI1c_3423, FraEuI1c_6918, FraEuI1c_5652.
- Naringin => Naringenin 7-O-beta-D-glucoside. Naringin + H2O <=> Naringenin 7-O-beta-D-glucoside + beta-L-Rhamnose (R13064, EC 3.2.1.40). Catalysed by alpha-L-rhamnosidase: FraEuI1c_3445, FraEuI1c_3456, FraEuI1c_5648.
- Naringenin 7-O-beta-D-glucoside => Naringenin. Naringenin 7-O-beta-D-glucoside + H2O <=> Naringenin + beta-D-Glucose (R13081, EC 3.2.1.21). Catalysed by beta-glucosidase: FraEuI1c_5223, FraEuI1c_3421; beta-glucosidase: FraEuI1c_3423, FraEuI1c_6918, FraEuI1c_5652.

Name of this pathway: Degradation of flavonoids - Pseudofrankia inefficax
KEGG pathway fri00946
Class: Metabolism > Biosynthesis of other secondary metabolites
